# O-Antigen repeat unit biosynthesis - Bythopirellula goksoeyrii
KEGG pathway bgok00542
Organism: Bythopirellula goksoeyrii (Prokaryotes > Bacteria > Planctomycetota > Bythopirellula)
Projected from a reference pathway through KEGG orthologs, so not all of it need apply to this organism.
Class: Metabolism > Glycan biosynthesis and metabolism

Genes:
Pr1d_19940: WecA-like glycosyltransferase [K02851; EC 2.7.8.33, 2.7.8.35]
